# Taurine and hypotaurine metabolism - Vicugna pacos (alpaca)
KEGG pathway vpc00430
Organism: Vicugna pacos (alpaca) (Eukaryotes > Animals > Mammals > Artiodactyla)
Genes are placed on KEGG's reference pathway by orthology. The organism may not use every step.
Class: Metabolism > Metabolism of other amino acids

## Reactions
- L-Cysteine => 3-Sulfino-L-alanine. L-Cysteine + Oxygen <=> 3-Sulfino-L-alanine (R00893, EC 1.13.11.20). Catalysed by cysteine dioxygenase: CDO1 (102534745).
- L-Cysteate => Taurine. L-Cysteate <=> Taurine + CO2 (R01682, EC 4.1.1.15, 4.1.1.29). Catalysed by glutamate decarboxylase: GAD1 (102534135), 102538853, GAD2 (102542714); sulfinoalanine decarboxylase / aspartate 1-decarboxylase: CSAD (102538234), GADL1 (102542185).
- Taurine => 5-L-Glutamyl-taurine. (5-L-Glutamyl)-peptide + Taurine <=> Peptide + 5-L-Glutamyl-taurine (R01687, EC 2.3.2.2). Catalysed by gamma-glutamyltranspeptidase / glutathione hydrolase: GGT6 (102527377), GGT7 (102539965); gamma-glutamyltranspeptidase / glutathione hydrolase / leukotriene-C4 hydrolase: GGT1 (102525142), GGT5 (102525396).
- Taurine => Taurocholate. Choloyl-CoA + Taurine <=> CoA + Taurocholate (R03720, EC 2.3.1.65). Catalysed by bile acid-CoA:amino acid N-acyltransferase: BAAT (102529299).
- 3-Sulfino-L-alanine => Hypotaurine. 3-Sulfino-L-alanine <=> Hypotaurine + CO2 (R02466, EC 4.1.1.15, 4.1.1.29). Catalysed by glutamate decarboxylase: GAD1, 102538853, GAD2; sulfinoalanine decarboxylase / aspartate 1-decarboxylase: CSAD, GADL1.
- Hypotaurine => Taurine. Hypotaurine + NADPH + H+ + Oxygen <=> Taurine + NADP+ + H2O (R12959, EC 1.8.1.-). Catalysed by dimethylaniline monooxygenase (N-oxide forming) / hypotaurine monooxygenase: 102531550, 102532128, FMO1 (102532381), FMO4 (102532792), FMO2 (102542150), FMO5 (102543244).
- Cysteamine => Hypotaurine. Cysteamine + Oxygen <=> Hypotaurine (R02467, EC 1.13.11.19). Catalysed by cysteamine dioxygenase: ADO (102545758).
